# Exopolysaccharide biosynthesis - Enterococcus saigonensis
KEGG pathway esg00543
Organism: Enterococcus saigonensis (Prokaryotes > Bacteria > Bacilli > Enterococcus)
Projected from a reference pathway through KEGG orthologs, so not all of it need apply to this organism.
Class: Metabolism > Glycan biosynthesis and metabolism

## Genes
EsVE80_08530: undecaprenyl-phosphate alpha-N-acetylglucosaminyl 1-phosphate transferase [K02851; EC 2.7.8.33, 2.7.8.35]
yijG (EsVE80_17350): glycosyl transferase [K11936; EC 2.4.1.-]
cysE (EsVE80_01490): serine acetyltransferase [K00640; EC 2.3.1.30]
